A KEGG organism pathway
Organism: Leucobacter tenebrionis (Prokaryotes > Bacteria > Actinomycetota > Leucobacter)
Genes are placed on KEGG's reference pathway by orthology. The organism may not use every step.

Genes
- KVY00_12475: acyl-CoA dehydrogenase family protein [K00232; EC 1.3.3.6]
- KVY00_15185: long-chain fatty acid--CoA ligase [K01897; EC 6.2.1.3]
- nudC (KVY00_03120): NAD(+) diphosphatase [K03426; EC 3.6.1.22]
- KVY00_06600: NADP-dependent isocitrate dehydrogenase [K00031; EC 1.1.1.42]
- KVY00_00750: superoxide dismutase [K04564; EC 1.15.1.1]

This pathway is Peroxisome - Leucobacter tenebrionis.
KEGG pathway ltn04146
Class: Cellular Processes > Transport and catabolism
